Organism: Lupinus albus
Source: MapMan bin assignment (PLAZA 5.0)

Proton:monovalent cation antiporter (43):
Lalb_Chr01g0000871 Lalb_Chr01g0019271 Lalb_Chr03g0024381 Lalb_Chr03g0032491 Lalb_Chr03g0033861 Lalb_Chr05g0224351 Lalb_Chr05g0224361 Lalb_Chr07g0181521 Lalb_Chr07g0184371 Lalb_Chr08g0230391 Lalb_Chr08g0230401 Lalb_Chr08g0231451 Lalb_Chr08g0231471 Lalb_Chr08g0231481 Lalb_Chr08g0231711 Lalb_Chr08g0238301 Lalb_Chr09g0332731 Lalb_Chr10g0102851 Lalb_Chr11g0068501 Lalb_Chr11g0075111 Lalb_Chr11g0075121 Lalb_Chr12g0200441 Lalb_Chr13g0296611 Lalb_Chr14g0364591 Lalb_Chr15g0083261
Lalb_Chr15g0083301 Lalb_Chr15g0083311 Lalb_Chr17g0345441 Lalb_Chr17g0345451 Lalb_Chr17g0346991 Lalb_Chr18g0048381 Lalb_Chr18g0048391 Lalb_Chr18g0051391 Lalb_Chr18g0051401 Lalb_Chr18g0051431 Lalb_Chr18g0051441 Lalb_Chr18g0060001 Lalb_Chr18g0061061 Lalb_Chr19g0125671 Lalb_Chr20g0107951 Lalb_Chr23g0277121 Lalb_Chr23g0277151 Lalb_Chr25g0282941

Proton:potassium cation antiporter (7):
Lalb_Chr01g0008861, Lalb_Chr03g0033031, Lalb_Chr05g0223611, Lalb_Chr09g0327001, Lalb_Chr10g0097211, Lalb_Chr14g0367751, Lalb_Chr19g0127041

MapMan bin: Solute transport > carrier-mediated transport > CPA superfamily > CPA-2 family
Identifier: 24.2.8.2
Parent bin: Solute transport > carrier-mediated transport > CPA superfamily
Child terms with annotated genes: Solute transport > carrier-mediated transport > CPA superfamily > CPA-2 family > proton:monovalent cation antiporter (CHX) (43); Solute transport > carrier-mediated transport > CPA superfamily > CPA-2 family > proton:potassium cation antiporter (KEA) (7)
